MapMan bin: Protein modification > lipidation > glycophosphatidylinositol (GPI) anchor addition > GPI pre-assembly > phosphodiesterase (PIG-O)
Species: Lupinus albus
Database: MapMan bin assignment (PLAZA 5.0)
Identifier: 18.3.4.1.8
Parent bin: Protein modification > lipidation > glycophosphatidylinositol (GPI) anchor addition > GPI pre-assembly

Genes assigned to this bin (1):
- Lalb_Chr12g0200461
